Pathway: Folate biosynthesis - Cryptosporidium hominis
KEGG pathway cho00790
Organism: Cryptosporidium hominis (Eukaryotes > Protists > Alveolates > Apicomplexans)
The steps and any description are KEGG's general ones. This genome's genes are matched to them by orthology.
Class: Metabolism > Metabolism of cofactors and vitamins

Reactions:
* 7,8-Dihydroneopterin 3'-triphosphate => 7,8-Dihydroneopterin. 7,8-Dihydroneopterin 3'-triphosphate + 3 H2O <=> 7,8-Dihydroneopterin + 3 Orthophosphate (R04620, EC 3.1.3.1). Catalysed by alkaline phosphatase D: Chro.70170.
* Dihydrofolate <=> Tetrahydrofolate. Tetrahydrofolate + NAD+ <=> Dihydrofolate + NADH + H+ (R00936, EC 1.5.1.3). Catalysed by dihydrofolate reductase / thymidylate synthase: Chro.40506.
* Dihydrofolate <=> Tetrahydrofolate. Tetrahydrofolate + NADP+ <=> Dihydrofolate + NADPH + H+ (R00939, EC 1.5.1.3). Catalysed by dihydrofolate reductase / thymidylate synthase: Chro.40506.
* Dihydrofolate <=> Folate. Dihydrofolate + NAD+ <=> Folate + NADH + H+ (R02235, EC 1.5.1.3). Catalysed by dihydrofolate reductase / thymidylate synthase: Chro.40506.
* Folate => Tetrahydrofolate. Tetrahydrofolate + 2 NAD+ <=> Folate + 2 NADH + 2 H+ (R00937, EC 1.5.1.3). Catalysed by dihydrofolate reductase / thymidylate synthase: Chro.40506.
* Folate => Tetrahydrofolate. Tetrahydrofolate + 2 NADP+ <=> Folate + 2 NADPH + 2 H+ (R00940, EC 1.5.1.3). Catalysed by dihydrofolate reductase / thymidylate synthase: Chro.40506.
* Dihydrofolate <=> Folate. Dihydrofolate + NADP+ <=> Folate + NADPH + H+ (R02236, EC 1.5.1.3). Catalysed by dihydrofolate reductase / thymidylate synthase: Chro.40506.
* Molybdoenzyme molybdenum cofactor => Thio-molybdenum cofactor. Molybdoenzyme molybdenum cofactor + L-Cysteine + Reduced acceptor + H+ <=> Thio-molybdenum cofactor + L-Alanine + H2O + Acceptor (R11583, EC 2.8.1.9). Catalysed by molybdenum cofactor sulfurtransferase: Chro.20011.
